thiosulfate disproportionation IV (rhodanese)

Organism: Camellia sinensis
Source: TeaCyc enzyme list, placed on PMN pathways by enzyme name (computationally predicted pathway/genome database)

Identifier: PWY-5350
Pathway class: Thiosulfate Disproportionation
Evidence in the reference record: experimental

Summary (from the reference record of this pathway):
Cyanide may be produced in plants during a number of biochemical processes including cyanogenic glucoside degradation and ethylene biosynthesis I (plants) (rev in ). Cyanide is quite toxic and plants need mechanisms to protect themselves from this compound. β-cyanoalanine synthases appear to play a primary role in cyanide detoxification in plants (shown in the cyanide degradation pathway), however, other mechansims, such as the thiosulfanate disproportionation depicted in this pathway, may also be part of the cyanide detoxification process. Although the majority of cyanide may be actively metabolised by plants, cyanide may also contribute to the regulation of several plant processes such as ethylene biosynthesis, nitrate assimiliation, and seed germination. Arabidopsis plants have been shown to have thiosulfate sulfurtransferase activity that increases during the 5th and 6th week of the plant growth period [PMID 17408957]. Several sulfurtransferase enzymes have been shown to accept thiosulfate as a substrate in vitro, including ST1 (3-mercaptopyruvate sulfurtransferase), ST2 (3-mercaptopyruvate sulfurtransferase), and ST16 (sulfurtransferase), however, based on their low activity with this substrate, these are not good candidates for participating in this pathway in vivo [PMID 12482606, 10951223]. However, STR18 shows a high degree of activity in vitro [PMID 12482606] and its expression levels are only detectable in 5 and 6 week-old plants, closely matching the rise in thiosulfate sulfurtransferase activity observed in mature plants [PMID 17408957].

Reaction steps:
1. thiosulfate + hydrogen cyanide => 2 H+ + sulfite + thiocyanate (EC 2.8.1.1; THIOSULFATE-SULFURTRANSFERASE-RXN; location: periplasm (sensu Gram-negative Bacteria), cytosol)
   enzyme: thiosulfate sulfurtransferase, encoded by CSS0021764, CSS0006756, CSS0031503, CSS0036369

Genes (4): CSS0021764, CSS0006756, CSS0031503, CSS0036369
